Organism: Aquilegia oxysepala
Source: MapMan bin assignment (PLAZA 5.0)

Genes assigned to this bin (3):
- Aqoxy1G00298
- Aqoxy1G00742
- Aqoxy7G00565

MapMan bin: Solute transport > carrier-mediated transport > DMT superfamily > NST-TPT group > nucleotide sugar transporter (UUAT)
Identifier: 24.2.1.1.11
Parent bin: Solute transport > carrier-mediated transport > DMT superfamily > NST-TPT group
